A KEGG organism pathway
Organism: Spiroplasma cantharicola (Prokaryotes > Bacteria > Mycoplasmatota > Spiroplasma)
Genes are placed on KEGG's reference pathway by orthology. The organism may not use every step.

[Reaction sequence 1]
1) Pyruvate + Thiamin diphosphate => 2-(alpha-Hydroxyethyl)thiamine diphosphate. Pyruvate + Thiamin diphosphate <=> 2-(alpha-Hydroxyethyl)thiamine diphosphate + CO2 (R00014, EC 1.2.4.1). Catalysed by pyruvate dehydrogenase E1 component subunit alpha: pdhA (SCANT_v1c09530); pyruvate dehydrogenase E1 component subunit beta: pdhB (SCANT_v1c09520).
2) 2-(alpha-Hydroxyethyl)thiamine diphosphate + Enzyme N6-(lipoyl)lysine <=> [Dihydrolipoyllysine-residue acetyltransferase] S-acetyldihydrolipoyllysine + Thiamin diphosphate (R03270, EC 1.2.4.1). Catalysed by pyruvate dehydrogenase E1 component subunit alpha: pdhA; pyruvate dehydrogenase E1 component subunit beta: pdhB.
3) [Dihydrolipoyllysine-residue acetyltransferase] S-acetyldihydrolipoyllysine <=> Acetyl-CoA + Enzyme N6-(dihydrolipoyl)lysine. Acetyl-CoA + Enzyme N6-(dihydrolipoyl)lysine <=> CoA + [Dihydrolipoyllysine-residue acetyltransferase] S-acetyldihydrolipoyllysine (R02569, EC 2.3.1.12). Catalysed by pyruvate dehydrogenase E2 component (dihydrolipoyllysine-residue acetyltransferase): pdhC (SCANT_v1c09510).
* Alternative to steps 1-3: Pyruvate => Acetyl-CoA. Pyruvate + CoA + NAD+ <=> Acetyl-CoA + CO2 + NADH + H+ (R00209, EC 1.2.1.104). Catalysed by pyruvate dehydrogenase E1 component subunit alpha: pdhA; pyruvate dehydrogenase E1 component subunit beta: pdhB; dihydrolipoyl dehydrogenase: pdhD (SCANT_v1c09500); pyruvate dehydrogenase E2 component (dihydrolipoyllysine-residue acetyltransferase): pdhC.
4) Enzyme N6-(dihydrolipoyl)lysine <=> Enzyme N6-(lipoyl)lysine. Enzyme N6-(dihydrolipoyl)lysine + NAD+ <=> Enzyme N6-(lipoyl)lysine + NADH + H+ (R07618, EC 1.8.1.4). Catalysed by dihydrolipoyl dehydrogenase: pdhD.

[Reaction sequence 2]
1) Acetyl-CoA <=> Acetyl phosphate. Acetyl-CoA + Orthophosphate <=> CoA + Acetyl phosphate (R00230, EC 2.3.1.8). Catalysed by phosphate acetyltransferase: pta (SCANT_v1c08870).
2) Acetyl phosphate <=> Acetate. ATP + Acetate <=> ADP + Acetyl phosphate (R00315, EC 2.7.2.1). Catalysed by acetate kinase: ackA (SCANT_v1c08860).

[Further reactions]
* Phosphoenolpyruvate => Pyruvate. ATP + Pyruvate <=> ADP + Phosphoenolpyruvate (R00200, EC 2.7.1.40). Catalysed by pyruvate kinase: pyk (SCANT_v1c01900), pyk (SCANT_v1c01910).
* Phosphoenolpyruvate => Pyruvate. Nucleoside triphosphate + Pyruvate <=> NDP + Phosphoenolpyruvate (R02320, EC 2.7.1.40). Catalysed by pyruvate kinase: pyk.
* (S)-Lactate <=> Pyruvate. (S)-Lactate + NAD+ <=> Pyruvate + NADH + H+ (R00703, EC 1.1.1.27). Catalysed by L-lactate dehydrogenase: ldh (SCANT_v1c08910).
* (R)-S-Lactoylglutathione => (R)-Lactate. (R)-S-Lactoylglutathione + H2O <=> Glutathione + (R)-Lactate (R01736, EC 3.1.2.6). Catalysed by hydroxyacylglutathione hydrolase: SCANT_v1c05080.

The pathway described above: Pyruvate metabolism - Spiroplasma cantharicola
KEGG pathway scj00620
Class: Metabolism > Carbohydrate metabolism

[Modules complete in this genome]
* Phosphate acetyltransferase-acetate kinase pathway, acetyl-CoA => acetate (M00579)
* Pyruvate oxidation, pyruvate => acetyl-CoA (M00307)
